A KEGG organism pathway
Organism: Oceanobacillus jeddahense (Prokaryotes > Bacteria > Bacilli > Oceanobacillus)
Projected from a reference pathway through KEGG orthologs, so not all of it need apply to this organism.
Only part of this genome's gene assignments is listed here.

## Reaction sequence 1
1) L-Glutamyl-tRNA(Glu) => (S)-4-Amino-5-oxopentanoate. L-Glutamyl-tRNA(Glu) + NADPH + H+ <=> (S)-4-Amino-5-oxopentanoate + tRNA(Glu) + NADP+ (R04109, EC 1.2.1.70). Catalysed by glutamyl-tRNA reductase: hemA (NP439_12020).
2) (S)-4-Amino-5-oxopentanoate => 5-Aminolevulinate. 5-Aminolevulinate <=> (S)-4-Amino-5-oxopentanoate (R02272, EC 5.4.3.8). Catalysed by glutamate-1-semialdehyde 2,1-aminomutase: NP439_08705, NP439_10025, hemL (NP439_12040).
3) 5-Aminolevulinate => Porphobilinogen. 2 5-Aminolevulinate <=> Porphobilinogen + 2 H2O (R00036, EC 4.2.1.24). Catalysed by porphobilinogen synthase: hemB (NP439_12035).
4) Porphobilinogen => Hydroxymethylbilane. 4 Porphobilinogen + H2O <=> Hydroxymethylbilane + 4 Ammonia (R00084, EC 2.5.1.61). Catalysed by hydroxymethylbilane synthase: hemC (NP439_12025).
5) Hydroxymethylbilane => Uroporphyrinogen III. Hydroxymethylbilane <=> Uroporphyrinogen III + H2O (R03165, EC 4.2.1.75). Catalysed by uroporphyrinogen III methyltransferase / synthase: cobA (NP439_18210), cobA (NP439_18525).
6) Uroporphyrinogen III => Coproporphyrinogen III. Uroporphyrinogen III <=> Coproporphyrinogen III + 4 CO2 (R03197, EC 4.1.1.37). Catalysed by uroporphyrinogen decarboxylase: hemE (NP439_11310).
7) Coproporphyrinogen III => Coproporphyrin III. Coproporphyrinogen III + 3 Oxygen <=> Coproporphyrin III + 3 Hydrogen peroxide (R04178, EC 1.3.3.15). Catalysed by protoporphyrinogen/coproporphyrinogen III oxidase: hemY (NP439_11320).
8) Coproporphyrin III => Fe-coproporphyrin III. Fe-coproporphyrin III + 2 H+ <=> Coproporphyrin III + Fe2+ (R11329, EC 4.99.1.9). Catalysed by protoporphyrin/coproporphyrin ferrochelatase: hemH (NP439_11315).
9) Fe-coproporphyrin III => Heme. Fe-coproporphyrin III + 2 Hydrogen peroxide <=> Heme + 2 CO2 + 4 H2O (R11522, EC 1.3.98.5). Catalysed by hydrogen peroxide-dependent heme synthase: NP439_21970.

## Reaction sequence 2 (genes listed for only part of it)
1) L-Glutamate => L-Glutamyl-tRNA(Glu). Reaction R05578.
2) L-Glutamyl-tRNA(Glu) => (S)-4-Amino-5-oxopentanoate. Reaction R04109 (hemA), as in step 1 of reaction sequence 1.
3) (S)-4-Amino-5-oxopentanoate => 5-Aminolevulinate. Reaction R02272 (NP439_08705, NP439_10025, hemL), as in step 2 of reaction sequence 1.
4) 5-Aminolevulinate => Porphobilinogen. Reaction R00036 (hemB), as in step 3 of reaction sequence 1.
5) Porphobilinogen => Hydroxymethylbilane. Reaction R00084 (hemC), as in step 4 of reaction sequence 1.
6) Hydroxymethylbilane => Uroporphyrinogen III. Reaction R03165 (cobA), as in step 5 of reaction sequence 1.
7) Uroporphyrinogen III => Coproporphyrinogen III. Reaction R03197 (hemE), as in step 6 of reaction sequence 1.
8) Coproporphyrinogen III => Protoporphyrinogen IX. Reaction R03220 or R06895.
9) Protoporphyrinogen IX => Protoporphyrin. Protoporphyrinogen IX + 3 Oxygen <=> Protoporphyrin + 3 Hydrogen peroxide (R03222, EC 1.3.3.4). Catalysed by protoporphyrinogen/coproporphyrinogen III oxidase: hemY.
10) Protoporphyrin => Heme. Protoporphyrin + Fe2+ <=> Heme + 2 H+ (R00310, EC 4.98.1.1). Catalysed by protoporphyrin/coproporphyrin ferrochelatase: hemH.

## Reaction sequence 3 (genes listed for only part of it)
1) L-Glutamyl-tRNA(Glu) => (S)-4-Amino-5-oxopentanoate. Reaction R04109 (hemA), as in step 1 of reaction sequence 1.
2) (S)-4-Amino-5-oxopentanoate => 5-Aminolevulinate. Reaction R02272 (NP439_08705, NP439_10025, hemL), as in step 2 of reaction sequence 1.
3) 5-Aminolevulinate => Porphobilinogen. Reaction R00036 (hemB), as in step 3 of reaction sequence 1.
4) Porphobilinogen => Hydroxymethylbilane. Reaction R00084 (hemC), as in step 4 of reaction sequence 1.
5) Hydroxymethylbilane => Uroporphyrinogen III. Reaction R03165 (cobA), as in step 5 of reaction sequence 1.
6) Uroporphyrinogen III => Precorrin 2. 2 S-Adenosyl-L-methionine + Uroporphyrinogen III <=> 2 S-Adenosyl-L-homocysteine + Precorrin 2 (R03194, EC 2.1.1.107). Catalysed by uroporphyrinogen III methyltransferase / synthase: cobA.
7) Precorrin 2 => Sirohydrochlorin. Reaction R03947.
8) Sirohydrochlorin => Siroheme. Siroheme + 2 H+ <=> Fe2+ + Sirohydrochlorin (R02864, EC 4.99.1.4). Catalysed by sirohydrochlorin ferrochelatase: NP439_18205.

## Further reactions
- Cob(II)yrinate a,c diamide => Adenosyl cobyrinate a,c diamide. 2 ATP + 2 Cob(II)yrinate a,c diamide + [Reduced NADPH---hemoprotein reductase] <=> 2 Triphosphate + 2 Adenosyl cobyrinate a,c diamide + [Oxidized NADPH---hemoprotein reductase] (R12184, EC 2.5.1.17). Catalysed by cob(I)alamin adenosyltransferase: NP439_08720, NP439_21830.
- Adenosyl cobyrinate a,c diamide => Adenosyl cobyrinate hexaamide. Adenosyl cobyrinate a,c diamide + 4 L-Glutamine + 4 ATP + 4 H2O <=> Adenosyl cobyrinate hexaamide + 4 L-Glutamate + 4 Orthophosphate + 4 ADP (R05225, EC 6.3.5.10). Catalysed by adenosylcobyric acid synthase: NP439_21850.
- Adenosyl cobyrinate hexaamide => Adenosyl cobinamide. ATP + Adenosyl cobyrinate hexaamide + (R)-1-Aminopropan-2-ol <=> ADP + Orthophosphate + Adenosyl cobinamide (R07302, EC 6.3.1.10). Catalysed by adenosylcobinamide-phosphate synthase: cbiB (NP439_21865).
- Adenosyl cobyrinate hexaamide => Adenosyl cobinamide phosphate. Adenosyl cobyrinate hexaamide + D-1-Aminopropan-2-ol O-phosphate + ATP <=> Adenosyl cobinamide phosphate + ADP + Orthophosphate (R06529, EC 6.3.1.10). Catalysed by adenosylcobinamide-phosphate synthase: cbiB.
- Cob(I)yrinate a,c diamide => Adenosyl cobyrinate a,c diamide. Cob(I)yrinate a,c diamide + ATP <=> Adenosyl cobyrinate a,c diamide + Triphosphate (R05220, EC 2.5.1.17). Catalysed by cob(I)alamin adenosyltransferase: NP439_08720, NP439_21830.
- Uroporphyrinogen I => Coproporphyrinogen I. Uroporphyrinogen I <=> Coproporphyrinogen I + 4 CO2 (R04972, EC 4.1.1.37). Catalysed by uroporphyrinogen decarboxylase: hemE.
- Fe2+ => Fe3+. Oxygen + 4 Fe2+ + 4 H+ <=> 4 Fe3+ + 2 H2O (R00078, EC 1.16.3.1). Catalysed by bacterioferritin: NP439_11275.
- Heme => Heme O. Heme + H2O + trans,trans-Farnesyl diphosphate <=> Heme O + Diphosphate (R07411, EC 2.5.1.141). Catalysed by heme o synthase: cyoE (NP439_07705), cyoE (NP439_16575).
- Heme O => Heme A. Heme O + H2O + 2 Acceptor <=> Heme A + 2 Reduced acceptor (R07412, EC 1.17.99.9). Catalysed by heme a synthase: NP439_16580.
- Cob(I)alamin => Cobamide coenzyme. ATP + Cob(I)alamin <=> Triphosphate + Cobamide coenzyme (R01492, EC 2.5.1.17). Catalysed by cob(I)alamin adenosyltransferase: NP439_08720, NP439_21830.
- Cobinamide => Adenosyl cobinamide. ATP + Cobinamide <=> Triphosphate + Adenosyl cobinamide (R07268, EC 2.5.1.17). Catalysed by cob(I)alamin adenosyltransferase: NP439_08720, NP439_21830.

The pathway described above: Porphyrin metabolism - Oceanobacillus jeddahense
KEGG pathway ojd00860
Class: Metabolism > Metabolism of cofactors and vitamins

Porphyrins are a group of chemical compounds with the backbone ring structure consisting of four linked pyrrole units. Metal complexes of porphyrins, as well as those of corrinoids with the one-carbon shorter ring structure, play important biological roles. They include iron-containing heme, magnesium-containing chlorophyll, nickel-containing coenzyme F430 and cobalt-containing cobamide (such as vitamin B12 coenzyme) as shown in this map.

## Modules complete in this genome
- Heme biosynthesis, bacteria, glutamyl-tRNA => coproporphyrin III => heme (M00926)
